Tricarboxylic acid cycle in Plasmodium gallinaceum

Class: Carbohydrate metabolism. Proteins placed by automatic annotation (unreviewed entries).

Sub-pathway: succinate from succinyl-CoA (ligase route)
Step 1 of 1: succinate--CoA ligase (ADP-forming) (EC 6.2.1.5). Genes: PGAL8A_00303200 (I2FKC8), LSC1 (I2FKD4)
  succinate + ATP + CoA = succinyl-CoA + ADP + phosphate [RHEA:17661]

Sub-pathway: fumarate from succinate (eukaryal route)
Step 1 of 1: succinate dehydrogenase (EC 1.3.5.1). Genes: PGAL8A_00527500 (I2FKC9), SDHA (PGAL8A_00493900, A0A1J1GY00)
  a quinone + succinate = fumarate + a quinol [RHEA:40523]

Not placed at a step:
Other members. Genes: PGAL8A_00145600 (A0A1J1GMU0)
